Organism: Mus musculus (translated from human by orthology)

Regulation collected from pathway and interaction resources:
Ptprd (Receptor-type tyrosine-protein phosphatase delta) acts on [this gene product] [Cellinker, KEGG; PMID 32589946]
Ptprs (Receptor-type tyrosine-protein phosphatase S) acts on [this gene product] [Cellinker; PMID 32589946]
E2f4 (Transcription factor E2F4) regulates transcription of [this gene product] [HTRIdb; PMID 17531812]

Target: Slitrk3
Identifier: Q810B9
Protein name: SLIT and NTRK-like protein 3